Polypeptide chain elongation in Corynebacterium canis

Class: Protein biosynthesis. Proteins placed by automatic annotation (unreviewed entries).

Other members. Genes: efp (FRX94_09150, A0A5C5UF00)
